superpathway of choline biosynthesis

Organism: Glycine max
Source: SoyCyc table of 20230103 (computationally predicted pathway/genome database)

Reaction steps:
[choline biosynthesis I]
1. H+ + L-serine => ethanolamine + CO2 (EC 4.1.1; RXN-5641)
   no enzyme is linked to this step in the database
2. ethanolamine + ATP => H+ + O-phosphoethanolamine + ADP (EC 2.7.1.82; ETHANOLAMINE-KINASE-RXN)
   enzyme: ethanolamine kinase, encoded by Glyma.04G132000, Glyma.04G148300, Glyma.20G170300, Glyma.02G078500, Glyma.10G221200, Glyma.13G189900, Glyma.06G216800, Glyma.06G309300
3. S-adenosyl-L-methionine + O-phosphoethanolamine => H+ + S-adenosyl-L-homocysteine + N-methylethanolamine phosphate (EC 2.1.1.103; 2.1.1.103-RXN)
   enzyme: phosphoethanolamine N-methyltransferase, encoded by Glyma.20G209000, Glyma.02G002900, Glyma.02G052000, Glyma.02G250400, Glyma.10G037900, Glyma.10G006100, Glyma.10G181400, Glyma.08G048567, Glyma.08G048633, Glyma.07G102700, Glyma.11G222800, Glyma.09G176132, Glyma.13G124400, Glyma.05G246500, Glyma.14G066200, Glyma.03G164300, Glyma.19G165700, Glyma.18G299900, Glyma.18G034800, Glyma.18G292800
4. S-adenosyl-L-methionine + N-methylethanolamine phosphate => H+ + N-dimethylethanolamine phosphate + S-adenosyl-L-homocysteine (EC 2.1.1.103; RXN-5642)
   no enzyme is linked to this step in the database
5. S-adenosyl-L-methionine + N-dimethylethanolamine phosphate => H+ + phosphocholine + S-adenosyl-L-homocysteine (EC 2.1.1.103; RXN-5643)
   no enzyme is linked to this step in the database
6. phosphocholine + H2O => choline + phosphate (EC 3.1.3.75; RXN-5647; location: periplasm (sensu Gram-negative Bacteria))
   enzyme: phosphocholine phosphatase, encoded by Glyma.08G195100, Glyma.08G194900, Glyma.08G195000, Glyma.15G023100, Glyma.15G023000, Glyma.07G011900, Glyma.07G011800, Glyma.13G351600
[choline biosynthesis III]
7. H+ + phosphocholine + CTP => CDP-choline + diphosphate (EC 2.7.7.15; 2.7.7.15-RXN)
   enzyme: CTP:phosphocholine cytidylyltransferase, encoded by Glyma.02G309900, Glyma.15G157500, Glyma.09G051200, Glyma.13G004900, Glyma.14G002900
8. a 1,2-diacyl-sn-glycerol + CDP-choline => a phosphatidylcholine + CMP + H+ (EC 2.7.8.2; RXN-5781)
   enzyme: diacylglycerol cholinephosphotransferase, encoded by Glyma.02G128300, Glyma.12G081900, Glyma.08G213100, Glyma.07G029800, AAPT1
9. a phosphatidylcholine + H2O => a phosphatidate + choline + H+ (EC 3.1.4.4; PHOSCHOL-RXN)
   enzyme: phosphatidylcholine cholineesterase, encoded by Glyma.04G020400, Glyma.04G067100, Glyma.04G060900, Glyma.20G049901, Glyma.20G238000, Glyma.02G093500, Glyma.02G188800, Glyma.10G150250, Glyma.08G194100, Glyma.08G126700, Glyma.08G211700, Glyma.01G162100, Glyma.01G215100, Glyma.01G229132, Glyma.01G215300, Glyma.15G008433, Glyma.15G008500, Glyma.15G152100, Glyma.15G008367, Glyma.15G023500, Glyma.07G031100, Glyma.07G010900, Glyma.07G080400, Glyma.11G081500, Glyma.09G041400, Glyma.09G055301, Glyma.13G351125, Glyma.13G364900, Glyma.05G168300, Glyma.14G139200, Glyma.06G068700, Glyma.06G020500, Glyma.06G061500, Glyma.06G068600, Glyma.03G018900, Glyma.19G034832, Glyma.18G288600
[choline biosynthesis II]
10. S-adenosyl-L-methionine + ethanolamine => H+ + N-monomethylethanolamine + S-adenosyl-L-homocysteine (EC 2.1.1; RXN-5761)
   no enzyme is linked to this step in the database
11. S-adenosyl-L-methionine + N-monomethylethanolamine => H+ + N-dimethylethanolamine + S-adenosyl-L-homocysteine (EC 2.1.1; RXN-5762)
   no enzyme is linked to this step in the database
12. S-adenosyl-L-methionine + N-dimethylethanolamine => H+ + choline + S-adenosyl-L-homocysteine (EC 2.1.1; RXN-5763)
   no enzyme is linked to this step in the database

Genes (83): Glyma.04G132000, Glyma.04G148300, Glyma.20G170300, Glyma.02G078500, Glyma.10G221200, Glyma.13G189900, Glyma.06G216800, Glyma.06G309300, Glyma.20G209000, Glyma.02G002900, Glyma.02G052000, Glyma.02G250400, Glyma.10G037900, Glyma.10G006100, Glyma.10G181400, Glyma.08G048567, Glyma.08G048633, Glyma.07G102700, Glyma.11G222800, Glyma.09G176132, Glyma.13G124400, Glyma.05G246500, Glyma.14G066200, Glyma.03G164300, Glyma.19G165700, Glyma.18G299900, Glyma.18G034800, Glyma.18G292800, Glyma.08G195100, Glyma.08G194900, Glyma.08G195000, Glyma.15G023100, Glyma.15G023000, Glyma.07G011900, Glyma.07G011800, Glyma.13G351600, Glyma.02G309900, Glyma.15G157500, Glyma.09G051200, Glyma.13G004900, Glyma.14G002900, Glyma.02G128300, Glyma.12G081900, Glyma.08G213100, Glyma.07G029800, AAPT1, Glyma.04G020400, Glyma.04G067100, Glyma.04G060900, Glyma.20G049901, Glyma.20G238000, Glyma.02G093500, Glyma.02G188800, Glyma.10G150250, Glyma.08G194100, Glyma.08G126700, Glyma.08G211700, Glyma.01G162100, Glyma.01G215100, Glyma.01G229132, Glyma.01G215300, Glyma.15G008433, Glyma.15G008500, Glyma.15G152100, Glyma.15G008367, Glyma.15G023500, Glyma.07G031100, Glyma.07G010900, Glyma.07G080400, Glyma.11G081500, Glyma.09G041400, Glyma.09G055301, Glyma.13G351125, Glyma.13G364900, Glyma.05G168300, Glyma.14G139200, Glyma.06G068700, Glyma.06G020500, Glyma.06G061500, Glyma.06G068600, Glyma.03G018900, Glyma.19G034832, Glyma.18G288600

Identifier: PWY-4762
Pathway class: Fatty Acid and Lipid Biosynthesis
Sub-pathways: choline biosynthesis III; choline biosynthesis II; choline biosynthesis I
Evidence in the reference record: curator inference

Summary (from the reference record of this pathway):
Summary from MetaCyc: Choline is a fundamental metabolite in plants because of its contribution to the synthesis of the membrane phospholipid phosphatidylcholine, which accounts for 40 to 60% of lipids in non-plastid plant membranes [PMID 12215503]. Choline is also a precursor for the formation of glycine betaine (glycine betaine biosynthesis III (plants)) in certain plants such as spinach, where this osmoprotectant is accumulated and confers also tolerance to salinity, drought, and other environmental stresses. In addition choline has been recognized as an essential nutrient for humans [PMID 11481443]. The choline biosynthetic pathway enables plants to decouple choline synthesis from lipid metabolism (Kennedy pathway - triacylglycerol biosynthesis) and provides them with the metabolic flexibility to adapt to environmental conditions where large and variable amounts of choline are beneficial for survival [PMID 11461929]. The first step in choline biosynthesis is the direct decarboxylation of serine to ethanolamine [PMID 11461929], which is catalyzed by a serine decarboxylase unique to plants [PMID 14634155]. Ethanolamine is widely recognized as the entrance compound to choline biosynthesis. The synthesis of choline from ethanolamine may take place at three parallel pathways, where three consecutive N-methylation steps are carried out either on free-bases, phospho-bases [PMID 10799484], phosphatidyl-bases [PMID 11481443] or a mixture of the latter. The biosynthesis of choline appears to be regulated by a feedback response of phosphocholine inhibiting its own synthesis by decreasing N-methyltransferase (PEAMT) activities involved in the pathway [PMID 10799484]. The activity of PEAMT was considerably increased when plants were exposed to salt stress [PMID 10799484] [PMID 12232019], which is consistent with the high demand for choline as osmoprotectant precursor in such plants. The release of choline from the different pathway levels is species-specific. Phosphocholine can either be directly dephosphorylated to release choline as observed in spinach [PMID 12232019] or incorporated into phosphatidylcholine with the subsequent release of choline, as in tobacco [PMID 10806254].
